A KEGG organism pathway
Organism: Chromobacterium paludis (Prokaryotes > Bacteria > Betaproteobacteria > Chromobacterium)
Genes are placed on KEGG's reference pathway by orthology. The organism may not use every step.

Reactions:
  L-Asparagine => L-Aspartate. L-Asparagine + H2O <=> L-Aspartate + Ammonia (R00485, EC 3.5.1.1). Catalysed by L-asparaginase: FYK34_03595; L-asparaginase / beta-aspartyl-peptidase: FYK34_20005.
  3-Cyano-L-alanine => gamma-Glutamyl-beta-cyanoalanine. 3-Cyano-L-alanine + L-Glutamate <=> gamma-Glutamyl-beta-cyanoalanine + H2O (R03970, EC 2.3.2.2). Catalysed by gamma-glutamyltranspeptidase / glutathione hydrolase: ggt (FYK34_02380).
  3-Aminopropiononitrile => gamma-Glutamyl-beta-aminopropiononitrile. 3-Aminopropiononitrile + L-Glutamate <=> gamma-Glutamyl-beta-aminopropiononitrile + H2O (R03971, EC 2.3.2.2). Catalysed by gamma-glutamyltranspeptidase / glutathione hydrolase: ggt.
  Glycine <=> L-Serine. 5,10-Methylenetetrahydrofolate + Glycine + H2O <=> Tetrahydrofolate + L-Serine (R00945, EC 2.1.2.1). Catalysed by glycine hydroxymethyltransferase: FYK34_01855.

Name of this pathway: Cyanoamino acid metabolism - Chromobacterium paludis
KEGG pathway chrm00460
Class: Metabolism > Metabolism of other amino acids
